5-methoxycarbonylmethyl-2-thiouridine-tRNA biosynthesis in Botrytis elliptica

Class: tRNA modification. Proteins placed by automatic annotation (unreviewed entries).

Member: molybdopterin synthase sulfurtransferase (EC 2.8.1.11); molybdopterin-synthase adenylyltransferase (EC 2.7.7.80). Genes: uba4 (BELL_0229g00080, A0A4Z1JNJ5)
  [molybdopterin-synthase sulfur-carrier protein]-C-terminal Gly-Gly-AMP + S-sulfanyl-L-cysteinyl-[cysteine desulfurase] + AH2 = [molybdopterin-synthase sulfur-carrier protein]-C-terminal-Gly-aminoethanethioate + L-cysteinyl-[cysteine desulfurase] + A + AMP + 2 H(+) [RHEA:48612]
  [molybdopterin-synthase sulfur-carrier protein]-C-terminal Gly-Gly + ATP + H(+) = [molybdopterin-synthase sulfur-carrier protein]-C-terminal Gly-Gly-AMP + diphosphate [RHEA:43616]
Member: tRNA carboxymethyluridine synthase (EC 2.3.1.311). Genes: BELL_0226g00070 (A0A4Z1JNS9)
  uridine(34) in tRNA + acetyl-CoA + S-adenosyl-L-methionine + H2O = 5-(carboxymethyl)uridine(34) in tRNA + 5'-deoxyadenosine + L-methionine + CoA + 2 H(+) [RHEA:61020]
Other members. Genes: BELL_0908g00050 (A0A4Z1JDA5), BELL_0529g00070 (A0A4Z1JE39), BELL_0312g00040 (A0A4Z1JK20), URM1 (BELL_0312g00030, A0A4Z1JL64), NCS2 (BELL_0268g00100, A0A4Z1JLI5), BELL_0082g00200 (A0A4Z1JWL2), NCS6 (BELL_0061g00070, A0A4Z1JY80), BELL_0041g00190 (A0A4Z1JZX1)
